Organism: Providencia rustigianii DSM 4541
Category: Metabolite Pathway / Metabolic
Propagated by homology from SMP0000834

## Description
This pathway shows the biosynthesis of methionine, which is an energy-costly process. Lysine biosynthesis produces L-Aspartate-semialdehyde, which later on is catalyzed to L-homoserine by bifunctional aspartokinase (also named homoserine dehydrogenase) 1 and 2. Homoserine is then activated by O-succinylation to form O-succinyl-L-homoserine via homoserine O-succinyltransferase (metA). Combining with L-cysteine, O-succinyl-L-homoserine form L-cystathionine and succinic acid by cystathionine gamma-synthase (metB). Cleavage of L-cystathionine by cystathionine beta-lyase (metC) or Protein MalY(as ) generates two small molecules: homocysteine and 2-aminoprop-2-enoate. Methionine synthase(MetH) or 5-methyltetrahydropteroyltriglutamate--homocysteine methyltransferase(MetE) will catalyzehomocysteine to form the final product: methionine. In E.coli, MetH can only function with existence of cobalamin (Vitamin B12), which can be available in the guy; without cobalamin, MetE will not be repressed so that it will catalyze the methionine. Methionine can be transported out of cell (into periplasmic space) by leucine efflux transporter.

## Proteins
Methionine synthase

## Genes in the diagram
PROVRUST_04535, PROVRUST_08239, megL, metC, PROVRUST_07532, PROVRUST_07863, PROVRUST_08270, metH, hybC, PROVRUST_04938

## Compounds and other labels in the diagram
2-aminoprop-2-enoate; Coenzyme A; Homocysteine; Hydrogen Ion; L-Aspartate-semialdehyde; L-Cystathionine; L-Cysteine; L-Homoserine; L-Methionine;  N5-methyl--tetrahydropteroyl tri-L-glutamate; NADP; NADPH; O-succinyl-L-homoserine; Protein; S-Methylmethionine; Succinic acid; Succinyl-CoA; Tetrahydropteroyltri-L-glutamate

## Reactions among these elements
1. Homocysteine +  N5-methyl--tetrahydropteroyl tri-L-glutamate => L-Methionine + Tetrahydropteroyltri-L-glutamate; enzyme: methionine synthase

Pathway: Methionine Biosynthesis (SMP0395019)